Alpha-ribazole biosynthesis in Tepidanaerobacter syntrophicus

Class: Nucleoside biosynthesis. Proteins placed by automatic annotation (unreviewed entries).

Sub-pathway: alpha-ribazole from 5,6-dimethylbenzimidazole
Step 1 of 2: nicotinate-nucleotide--dimethylbenzimidazole phosphoribosyltransferase (EC 2.4.2.21). Genes: cobT (TSYNT_889, A0A0U9I524)
  5,6-dimethylbenzimidazole + nicotinate beta-D-ribonucleotide = alpha-ribazole 5'-phosphate + nicotinate + H(+) [RHEA:11196]
